CDP-diacylglycerol biosynthesis in Cytospora leucostoma

Class: Phospholipid metabolism. Proteins placed by automatic annotation (unreviewed entries).

Other members. Genes: VPNG_04894 (A0A423XB17)
